EMBL GEMs Pseudosphingobacterium domesticum DSM 18733: Glyoxylate Metabolism
Organism: Pseudosphingobacterium domesticum DSM 18733
3 reactions and 3 genes.
The model file names no subsystems; reactions are grouped by the subsystem or pathway that their identifiers have in BiGG, VMH, KEGG or MetaCyc, so a group may be only a fragment of its pathway.

reaction | equation | compartment | EC | gene rule | PMID
Glycerate kinase | ATP + (R)-Glycerate -> 3-Phospho-D-glycerate + ADP + H+ | cytosol | 2.7.1.31 | WP_093323824.1 | -
Glycolate dehydrogenase (NAD) | Glyoxylate + H+ + NADH -> Glycolate + NAD+ | cytosol | 1.1.1.79 | WP_093321452.1 or WP_093326374.1 | -
Glycolate dehydrogenase (NADP) | Glyoxylate + H+ + NADPH -> Glycolate + NADP+ | cytosol | 1.1.1.79 | WP_093321452.1 | -